L-methionine biosynthesis via salvage pathway in Thermoanaerobacter kivui

Class: Amino-acid biosynthesis. Proteins placed by automatic annotation (unreviewed entries).

Other members. Genes: mtnN (TKV_c14920, A0A097AS75)
